Organism: Dioscorea rotundata

Inferred computationally, by protein orthology, from the curated rice pathway; names of forms and residue numbers follow that pathway's proteins.

Steps in order:

Reaction 1: chorismate mutase
Reaction: CRSM [plastid stroma] -> prephenate [cytosol]
Catalysed by: chorismate mutase [cytosol], chorismate mutase activity (EC 5.4.99.5)
Where:
  CRSM = chorismic acid
  prephenate = prephenic acid
  chorismate mutase = any of LOC120279239, LOC120283286
Leads to: step 2

Reaction 2: prephenate dehydratase
Reaction: prephenate -> phenylpyruvate + H2O + CO2
Compartment: cytosol
Catalysed by: prephenate dehydratase, prephenate dehydratase activity (EC 4.2.1.51)
Where:
  phenylpyruvate = keto-phenylpyruvic acid
  prephenate dehydratase = any of Homologues of prephenate dehydratase domain containing protein (LOC_OS10G37980.1), LOC120265872
  Homologues of prephenate dehydratase domain containing protein (LOC_OS10G37980.1) = any of LOC120255533, DRNTG_19736
Leads to: step 3

Reaction 3: aromatic amino acid transferase
Reaction: phenylpyruvate + L-Glu -> L-Phe + 2OG
Compartment: cytosol
Catalysed by: LOC120249907, aromatic-amino-acid:2-oxoglutarate transaminase activity (EC 2.6.1.57)
Where:
  L-Glu = L-glutamate(1-)
  L-Phe = L-phenylalanine zwitterion
  2OG = 2-oxoglutarate(2-)
Leads on, in another pathway, to: Conversion of cytosolic phenylpyruvate into phenylacetaldehyde

Genes (6): DRNTG_19736, LOC120249907, LOC120255533, LOC120265872, LOC120279239, LOC120283286

These steps make up the pathway: Phenylalanine biosynthesis I
Plant Reactome R-DRO-1119389; GO: obsolete L-phenylalanine biosynthetic process from chorismate via phenylpyruvate (GO:0033585)

Parent pathway: Amino acid biosynthesis